Organism: Thiocapsa rosea. Proteins placed by automatic annotation (unreviewed entries).

Sub-pathway: L-methionine from S-methyl-5-thio-alpha-D-ribose 1-phosphate
Step 1 of 6: S-methyl-5-thioribose-1-phosphate isomerase (EC 5.3.1.23). Genes: mtnA (BDD21_4444, A0A495VE65)
  5-(methylsulfanyl)-alpha-D-ribose 1-phosphate = 5-(methylsulfanyl)-D-ribulose 1-phosphate [RHEA:19989]
  5-deoxy-alpha-D-ribose 1-phosphate = 5-deoxy-D-ribulose 1-phosphate [RHEA:61296]
Step 2 of 6: methylthioribulose 1-phosphate dehydratase (EC 4.2.1.109). Genes: mtnB (BDD21_4390, A0A495VBY3)
  5-(methylsulfanyl)-D-ribulose 1-phosphate = 5-methylsulfanyl-2,3-dioxopentyl phosphate + H2O [RHEA:15549]
Step 3 of 6: acireductone synthase (EC 3.1.3.77). Genes: mtnC (BDD21_4096, A0A495VD76), mtnC (BDD21_4388, A0A495VEN2)
  5-methylsulfanyl-2,3-dioxopentyl phosphate + H2O = 1,2-dihydroxy-5-(methylsulfanyl)pent-1-en-3-one + phosphate [RHEA:21700]
Step 5 of 6: acireductone dioxygenase (Ni(2+)-requiring) (EC 1.13.11.53); acireductone dioxygenase (Fe(2+)-requiring) (EC 1.13.11.54). Genes: mtnD (BDD21_4389, A0A495VG89)
  1,2-dihydroxy-5-(methylsulfanyl)pent-1-en-3-one + O2 = 3-(methylsulfanyl)propanoate + CO + formate + 2 H(+) [RHEA:14161]
  1,2-dihydroxy-5-(methylsulfanyl)pent-1-en-3-one + O2 = 4-methylsulfanyl-2-oxobutanoate + formate + 2 H(+) [RHEA:24504]

Pathway: L-methionine biosynthesis via salvage pathway (amino-acid biosynthesis) in Thiocapsa rosea.
